# Methylglyoxal Degradation I (SMP0335906, PW341641)

Organism: Cedecea davisae DSM 4568
Category: Metabolite Pathway / Metabolic
Propagated by homology from SMP0002125

## Summary
The degradation of methylglyoxal starts with methylglyoxal being degraded by interacting with glutathione and a glyoxalase resulting in the release of a (R)-S-lactoylglutatione. This compound in turn reacts with a water molecule through a glyoxalase II resulting in the releas of glutathione, a hydrogen ion and an R-lactate. The R-lactate in turn reacts with an ubiquinone through a D-lactate dehydrogenase resulting in the release of an ubiquinol and a pyruvate which can then be incorporated the pyruvate metabolism

## Reactions among these elements
1. S-Lactoylglutathione <=> Glutathione + Pyruvaldehyde; catalyst: Lactoylglutathione lyase, lactoylglutathione lyase

## Compounds and other labels in the diagram
Glutathione; Hydrogen Ion; L-Lactic acid; Nickel; Pyruvaldehyde; Pyruvic acid; S-Lactoylglutathione; Ubiquinol-6; Ubiquinone-6; Water